A KEGG organism pathway
Organism: Corynebacterium pseudopelargi (Prokaryotes > Bacteria > Actinomycetota > Corynebacterium)
Genes are placed on KEGG's reference pathway by orthology. The organism may not use every step.

Reaction sequence 1:
1) Pyruvate => (S)-2-Acetolactate. (S)-2-Acetolactate + CO2 <=> 2 Pyruvate (R00226, EC 2.2.1.6). Catalysed by acetolactate synthase I/II/III large subunit: ilvB (CPPEL_06575); acetolactate synthase I/III small subunit: ilvH (CPPEL_06570).
2) (S)-2-Acetolactate <=> 3-Hydroxy-3-methyl-2-oxobutanoic acid (R05071, EC 1.1.1.86). Catalysed by ketol-acid reductoisomerase: ilvC (CPPEL_06565).
3) 3-Hydroxy-3-methyl-2-oxobutanoic acid <=> (R)-2,3-Dihydroxy-3-methylbutanoate. (R)-2,3-Dihydroxy-3-methylbutanoate + NADP+ <=> 3-Hydroxy-3-methyl-2-oxobutanoic acid + NADPH + H+ (R04440, EC 1.1.1.86). Catalysed by ketol-acid reductoisomerase: ilvC.
  Alternative to steps 2-3: (S)-2-Acetolactate => (R)-2,3-Dihydroxy-3-methylbutanoate. (R)-2,3-Dihydroxy-3-methylbutanoate + NADP+ <=> (S)-2-Acetolactate + NADPH + H+ (R04439, EC 1.1.1.86). Catalysed by ketol-acid reductoisomerase: ilvC.
4) (R)-2,3-Dihydroxy-3-methylbutanoate => 3-Methyl-2-oxobutanoic acid. (R)-2,3-Dihydroxy-3-methylbutanoate <=> 3-Methyl-2-oxobutanoic acid + H2O (R04441, EC 4.2.1.9). Catalysed by dihydroxy-acid dehydratase: ilvD (CPPEL_06590).
5) 3-Methyl-2-oxobutanoic acid => L-Valine. L-Valine + 2-Oxoglutarate <=> 3-Methyl-2-oxobutanoic acid + L-Glutamate (R01214, EC 2.6.1.42). Catalysed by branched-chain amino acid aminotransferase: ilvE (CPPEL_03805).
6) New starting compound: 2-Oxobutanoate => (S)-2-Aceto-2-hydroxybutanoate. Pyruvate + 2-Oxobutanoate <=> (S)-2-Aceto-2-hydroxybutanoate + CO2 (R08648, EC 2.2.1.6). Catalysed by acetolactate synthase I/II/III large subunit: ilvB; acetolactate synthase I/III small subunit: ilvH.
7) (S)-2-Aceto-2-hydroxybutanoate <=> (R)-3-Hydroxy-3-methyl-2-oxopentanoate (R05069, EC 1.1.1.86). Catalysed by ketol-acid reductoisomerase: ilvC.
8) (R)-3-Hydroxy-3-methyl-2-oxopentanoate <=> (R)-2,3-Dihydroxy-3-methylpentanoate. (R)-2,3-Dihydroxy-3-methylpentanoate + NADP+ <=> (R)-3-Hydroxy-3-methyl-2-oxopentanoate + NADPH + H+ (R05068, EC 1.1.1.86). Catalysed by ketol-acid reductoisomerase: ilvC.
9) (R)-2,3-Dihydroxy-3-methylpentanoate => (S)-3-Methyl-2-oxopentanoic acid. (R)-2,3-Dihydroxy-3-methylpentanoate <=> (S)-3-Methyl-2-oxopentanoic acid + H2O (R05070, EC 4.2.1.9). Catalysed by dihydroxy-acid dehydratase: ilvD.
10) (S)-3-Methyl-2-oxopentanoic acid => L-Isoleucine. L-Isoleucine + 2-Oxoglutarate <=> (S)-3-Methyl-2-oxopentanoic acid + L-Glutamate (R02199, EC 2.6.1.42). Catalysed by branched-chain amino acid aminotransferase: ilvE.

Reaction sequence 2:
1) 3-Methyl-2-oxobutanoic acid + Acetyl-CoA => alpha-Isopropylmalate. alpha-Isopropylmalate + CoA <=> Acetyl-CoA + 3-Methyl-2-oxobutanoic acid + H2O (R01213, EC 2.3.3.13). Catalysed by 2-isopropylmalate synthase: leuA (CPPEL_10585).
2) alpha-Isopropylmalate <=> (2R,3S)-3-Isopropylmalate. alpha-Isopropylmalate <=> 2-Isopropylmaleate + H2O (R03968, EC 4.2.1.33). Catalysed by 3-isopropylmalate/(R)-2-methylmalate dehydratase large subunit: leuC (CPPEL_06470); 3-isopropylmalate/(R)-2-methylmalate dehydratase small subunit: leuD (CPPEL_06465). Then: (2R,3S)-3-Isopropylmalate <=> 2-Isopropylmaleate + H2O (R04001, EC 4.2.1.33). Catalysed by 3-isopropylmalate/(R)-2-methylmalate dehydratase large subunit: leuC; 3-isopropylmalate/(R)-2-methylmalate dehydratase small subunit: leuD.
3) (2R,3S)-3-Isopropylmalate => 4-Methyl-2-oxopentanoate. (2R,3S)-3-Isopropylmalate + NAD+ <=> (2S)-2-Isopropyl-3-oxosuccinate + NADH + H+ (R04426, EC 1.1.1.85). Catalysed by 3-isopropylmalate dehydrogenase: leuB (CPPEL_06530). Then: 4-Methyl-2-oxopentanoate + CO2 <=> (2S)-2-Isopropyl-3-oxosuccinate (R01652). Non-enzymatic.

Reaction sequence 3 (genes listed for only part of it):
1) Pyruvate => (R)-2-Methylmalate. Reaction R07399. No gene is listed for this step.
2) (R)-2-Methylmalate => 2-Methylmaleate. (R)-2-Methylmalate <=> 2-Methylmaleate + H2O (R03896, EC 4.2.1.35). Catalysed by 3-isopropylmalate/(R)-2-methylmalate dehydratase large subunit: leuC; 3-isopropylmalate/(R)-2-methylmalate dehydratase small subunit: leuD.
3) 2-Methylmaleate => D-erythro-3-Methylmalate. 2-Methylmaleate + H2O <=> D-erythro-3-Methylmalate (R03898, EC 4.2.1.35). Catalysed by 3-isopropylmalate/(R)-2-methylmalate dehydratase large subunit: leuC; 3-isopropylmalate/(R)-2-methylmalate dehydratase small subunit: leuD.
4) D-erythro-3-Methylmalate => 2-Oxobutanoate. 2-Oxobutanoate + CO2 + NADH + H+ <=> D-erythro-3-Methylmalate + NAD+ (R00994, EC 1.1.1.85). Catalysed by 3-isopropylmalate dehydrogenase: leuB.

Further reactions:
  L-Threonine => 2-Oxobutanoate. L-Threonine <=> 2-Oxobutanoate + Ammonia (R00996, EC 4.3.1.19). Catalysed by threonine dehydratase: ilvA (CPPEL_04095).
  3-Methyl-2-oxobutanoic acid <=> L-Valine. L-Valine + Pyruvate <=> 3-Methyl-2-oxobutanoic acid + L-Alanine (R01215, EC 2.6.1.66). Catalysed by alanine-synthesizing transaminase: alaA (CPPEL_01085).
  L-Leucine <=> 4-Methyl-2-oxopentanoate. L-Leucine + 2-Oxoglutarate <=> 4-Methyl-2-oxopentanoate + L-Glutamate (R01090, EC 2.6.1.42). Catalysed by branched-chain amino acid aminotransferase: ilvE.

Name of this pathway: Valine, leucine and isoleucine biosynthesis - Corynebacterium pseudopelargi
KEGG pathway cpso00290
Class: Metabolism > Amino acid metabolism

Modules complete in this genome:
  Valine/isoleucine biosynthesis, pyruvate => valine / 2-oxobutanoate => isoleucine (M00019)
  Isoleucine biosynthesis, threonine => 2-oxobutanoate => isoleucine (M00570)
  Leucine biosynthesis, 2-oxoisovalerate => 2-oxoisocaproate (M00432)
